TRNA-queuosine biosynthesis in Alishewanella jeotgali KCTC 22429

Class: tRNA modification. Proteins placed by automatic annotation (unreviewed entries).

Member: preQ1 synthase (EC 1.7.1.13). Genes: queF (AJE_13915, H3ZHC5)
  7-aminomethyl-7-carbaguanine + 2 NADP(+) = 7-cyano-7-carbaguanine + 2 NADPH + 3 H(+) [RHEA:13409]
Member: tRNA-guanosine(34) preQ1 transglycosylase (EC 2.4.2.29). Genes: tgt (AJE_12618, H3ZGM4)
  7-aminomethyl-7-carbaguanine + guanosine(34) in tRNA = 7-aminomethyl-7-carbaguanosine(34) in tRNA + guanine [RHEA:24104]
Member: S-adenosylmethionine:tRNA ribosyltransferase-isomerase (EC 2.4.99.17). Genes: queA (AJE_12613, H3ZGM3)
  7-aminomethyl-7-carbaguanosine(34) in tRNA + S-adenosyl-L-methionine = epoxyqueuosine(34) in tRNA + adenine + L-methionine + 2 H(+) [RHEA:32155]
Member: epoxyqueuosine reductase (EC 1.17.99.6). Genes: queG (AJE_12783, H3ZGQ7)
  epoxyqueuosine(34) in tRNA + AH2 = queuosine(34) in tRNA + A + H2O [RHEA:32159]
